Ubiquinone biosynthesis in Origma solitaria

Class: Cofactor biosynthesis. Proteins placed by automatic annotation (unreviewed entries).

Member: 4-hydroxybenzoate polyprenyltransferase (EC 2.5.1.39). Genes: Ubiad1 (ORISOL_R11187, A0A7K6CYG4)
  all-trans-decaprenyl diphosphate + 4-hydroxybenzoate = 4-hydroxy-3-(all-trans-decaprenyl)benzoate + diphosphate [RHEA:44564]
  menadiol + (2E,6E,10E)-geranylgeranyl diphosphate = menaquinol-4 + diphosphate [RHEA:74083]
Other members. Genes: Coq9 (ORISOL_R03612, A0A7K6CR59), Coq8a (ORISOL_R00382, A0A7K6DIB4)
